Bacteroides thetaiotaomicron BFG-478

Carbohydrate-active enzymes of this genome, by CAZy family (locus or protein name [GenBank protein]).
Taxonomy ID: 818
Lineage: cellular organisms; Bacteria; Pseudomonadati; FCB group; Bacteroidota/Chlorobiota group; Bacteroidota; Bacteroidia; Bacteroidales; Bacteroidaceae; Bacteroides
Glycoside Hydrolases (GH) in 235 proteins; GlycosylTransferases (GT) in 90 proteins; Polysaccharide Lyases (PL) in 23 proteins; Carbohydrate Esterases (CE) in 25 proteins; Carbohydrate-Binding Modules (CBM) in 39 proteins

GH2
  NXY16_10065 [UVS27300.1]
  NXY16_18195 [UVS24380.1]
  NXY16_22015 [UVS25037.1]
  NXY16_13135 [UVS23530.1]
  NXY16_17155 [UVS24208.1]
  NXY16_23325 [UVS25262.1]
  NXY16_02380 [UVS25988.1]
  NXY16_15705 [UVS23956.1]
  NXY16_17200 [UVS24216.1]
  NXY16_06950 [UVS26769.1]
  NXY16_04460 [UVS26347.1]
  NXY16_00250 [UVS27836.1]
  NXY16_05435 [UVS26516.1]
  NXY16_17150 [UVS24207.1]
  NXY16_09590 [UVS27218.1]
  NXY16_03700 [UVS26214.1]
  NXY16_12970 [UVS23502.1]
GH2+CBM32
  NXY16_09225 [UVS27158.1]
  NXY16_03350 [UVS26147.1]
GH3
  NXY16_04055 [UVS26275.1]
  NXY16_05480 [UVS26524.1]
  NXY16_03345 [UVS26146.1]
  NXY16_23345 [UVS25265.1]
  NXY16_13310 [UVS27753.1]
  NXY16_23810 (BglX) [UVS25333.1]
  NXY16_23335 [UVS25263.1]
GH13
  NXY16_07475 [UVS26864.1]
  NXY16_18110 [UVS24367.1]
  NXY16_18120 [UVS24369.1]
  NXY16_22210 (PulA) [UVS25068.1]
GH13+CBM58+GH13
  NXY16_07445 [UVS26859.1]
GH16
  NXY16_03190 [UVS26120.1]
GH16+GH43
  NXY16_07375 [UVS26845.1]
GH18
  NXY16_07735 [UVS26909.1]
  NXY16_22045 [UVS25041.1]
  NXY16_20245 [UVS24737.1]
  NXY16_04260 [UVS26312.1]
  NXY16_16885 [UVS24166.1]
  NXY16_08930 [UVS27108.1]
  NXY16_16915 (fragment) [UVS24170.1]
  NXY16_20240 [UVS24736.1]
  NXY16_16865 [UVS24163.1]
  NXY16_13275 [UVS23546.1]
  NXY16_10865 [UVS27436.1]
  NXY16_03195 [UVS26121.1]
GH20
  NXY16_08335 [UVS27009.1]
  NXY16_10805 [UVS27427.1]
  NXY16_06945 [UVS26768.1]
  NXY16_10490 [UVS27370.1]
  NXY16_15680 [UVS23953.1]
  NXY16_16850 [UVS24160.1]
  NXY16_13120 [UVS23528.1]
  NXY16_15695 [UVS23954.1]
  NXY16_21990 [UVS25034.1]
  NXY16_15700 [UVS23955.1]
  NXY16_01620 [UVS25862.1]
  NXY16_19950 [UVS24686.1]
GH23
  NXY16_11730 [UVS27588.1]
  NXY16_14275 [UVS27764.1]
GH23+CBM50
  NXY16_08990 [UVS27119.1]
GH24
  NXY16_11180 [UVS27497.1]
  NXY16_22680 [UVS25151.1]
GH25
  NXY16_14840 [UVS23813.1]
GH27
  NXY16_04335 [UVS26325.1]
GH27+CBM35
  NXY16_02275 [UVS25974.1]
  NXY16_09635 [UVS27224.1]
GH28
  NXY16_09605 [UVS27721.1]
  NXY16_09580 [UVS27216.1]
  NXY16_09615 [UVS27222.1]
  NXY16_09570 [UVS27214.1]
  NXY16_01200 [UVS25796.1]
GH29
  NXY16_23670 [UVS25317.1]
  NXY16_07285 [UVS26829.1]
  NXY16_03960 [UVS26260.1]
  NXY16_07965 [UVS26949.1]
  NXY16_13295 [UVS23550.1]
  NXY16_00255 [UVS25635.1]
  NXY16_08775 [UVS27717.1]
GH30
  NXY16_05540 [UVS26534.1]
  NXY16_04225 [UVS26306.1]
  NXY16_04140 (fragment) [UVS26291.1]
  NXY16_04135 (fragment) [UVS26290.1]
GH31
  NXY16_04410 (fragment) [UVS26339.1]
  NXY16_04415 (fragment) [UVS26340.1]
  NXY16_14990 [UVS23839.1]
  NXY16_07255 [UVS26824.1]
  NXY16_04430 [UVS26343.1]
GH31+CBM32
  NXY16_04745 [UVS26399.1]
GH32
  NXY16_23235 [UVS27816.1]
  NXY16_04395 [UVS26336.1]
  NXY16_23230 [UVS25247.1]
  NXY16_23260 [UVS25251.1]
GH35
  NXY16_09650 [UVS27227.1]
GH35+CBM32
  NXY16_14755 [UVS23798.1]
  NXY16_07225 [UVS26819.1]
GH36
  NXY16_03330 [UVS26143.1]
  NXY16_04655 [UVS26382.1]
  NXY16_04645 [UVS26380.1]
GH38
  NXY16_09215 [UVS27157.1]
GH38+CBM32
  NXY16_07845 [UVS27711.1]
GH42
  NXY16_09600 (fragment) [UVS27220.1]
GH43
  NXY16_03915 [UVS26253.1]
  NXY16_07335 [UVS26838.1]
  NXY16_14605 [UVS23770.1]
  NXY16_03570 [UVS26190.1]
  NXY16_07230 [UVS26820.1]
  NXY16_04540 [UVS26361.1]
  NXY16_04475 [UVS26350.1]
  NXY16_07380 [UVS26846.1]
  NXY16_06555 [UVS27705.1]
  NXY16_23815 [UVS25334.1]
  NXY16_03555 [UVS26187.1]
  NXY16_15140 [UVS23866.1]
  NXY16_17010 [UVS24186.1]
  NXY16_06285 [UVS26660.1]
  NXY16_05425 (fragment) [UVS26515.1]
  NXY16_14610 [UVS23771.1]
  NXY16_15130 [UVS23864.1]
  NXY16_03580 [UVS26192.1]
GH43+CBM32
  NXY16_05430 (fragment) [UVS27693.1]
GH43+CBM91
  NXY16_14085 [UVS23681.1]
  NXY16_03335 [UVS26144.1]
  NXY16_09780 [UVS27250.1]
  NXY16_07275 [UVS26827.1]
  NXY16_09330 [UVS27175.1]
GH43+CBM91+GH43
  NXY16_07235 [UVS26821.1]
GH43+CBMnc
  NXY16_07270 [UVS26826.1]
GH43+GH106
  NXY16_03650 [UVS26205.1]
GH43+GH42
  NXY16_09595 (fragment) [UVS27219.1]
GH51
  NXY16_15035 [UVS23848.1]
  NXY16_04485 [UVS26352.1]
  NXY16_15135 [UVS23865.1]
  NXY16_07240 [UVS26822.1]
GH53
  NXY16_12975 [UVS23503.1]
GH57
  NXY16_10330 [UVS27344.1]
GH66
  NXY16_04435 [UVS26344.1]
GH73+CBM50
  NXY16_21545 [UVS24963.1]
GH76
  NXY16_03855 (fragment) [UVS26242.1]
  NXY16_06425 [UVS26684.1]
  NXY16_05490 [UVS26526.1]
  NXY16_03850 (fragment) [UVS26241.1]
  NXY16_06580 [UVS26702.1]
  NXY16_06595 [UVS26705.1]
  NXY16_23875 [UVS25344.1]
  NXY16_07945 [UVS26947.1]
GH78
  NXY16_17110 [UVS24201.1]
  NXY16_17020 [UVS24188.1]
  NXY16_01990 [UVS25925.1]
  NXY16_01995 [UVS25926.1]
GH84
  NXY16_10810 [UVS27428.1]
GH88
  NXY16_14090 [UVS23682.1]
  NXY16_03655 [UVS26206.1]
  NXY16_05720 [UVS26565.1]
  NXY16_12810 [UVS23472.1]
GH89
  NXY16_15580 [UVS23937.1]
  NXY16_06900 [UVS26760.1]
GH92
  NXY16_08810 [UVS27086.1]
  NXY16_07905 [UVS26939.1]
  NXY16_01945 (fragment) [UVS25917.1]
  NXY16_24970 [UVS25523.1]
  NXY16_07840 [UVS26928.1]
  NXY16_09320 [UVS27173.1]
  NXY16_08820 [UVS27088.1]
  NXY16_01950 (fragment) [UVS25918.1]
  NXY16_23845 [UVS25340.1]
  NXY16_08965 [UVS27114.1]
  NXY16_08950 [UVS27111.1]
  NXY16_04640 [UVS26379.1]
  NXY16_08295 [UVS27002.1]
  NXY16_06625 [UVS26710.1]
  NXY16_00290 [UVS25642.1]
  NXY16_06610 [UVS26708.1]
GH92+GH92
  NXY16_03845 [UVS26240.1]
GH95
  NXY16_04665 [UVS26384.1]
  NXY16_13125 [UVS23529.1]
  NXY16_17065 [UVS27785.1]
  NXY16_12850 [UVS23480.1]
  NXY16_12815 [UVS23473.1]
GH97
  NXY16_18565 [UVS24442.1]
  NXY16_07280 [UVS26828.1]
  NXY16_05415 [UVS26514.1]
  NXY16_14080 [UVS23680.1]
  NXY16_04710 [UVS26393.1]
  NXY16_12295 [UVS23383.1]
GH99
  NXY16_08315 [UVS27006.1]
GH105
  NXY16_07390 [UVS26848.1]
  NXY16_17060 [UVS24194.1]
  NXY16_09735 [UVS27242.1]
  NXY16_03695 [UVS26213.1]
  NXY16_09725 [UVS27240.1]
GH105+PL33
  NXY16_03925 [UVS26255.1]
GH106
  NXY16_09565 [UVS27213.1]
  NXY16_17185 [UVS24213.1]
GH109
  NXY16_10075 [UVS27302.1]
GH110
  NXY16_04695 [UVS26390.1]
  NXY16_10115 [UVS27309.1]
GH115
  NXY16_06540 [UVS26698.1]
GH116
  NXY16_03625 [UVS26201.1]
GH123
  NXY16_02760 [UVS26046.1]
GH125
  NXY16_06615 [UVS27706.1]
  NXY16_07890 [UVS26937.1]
  NXY16_05485 [UVS26525.1]
GH127
  NXY16_24930 [UVS25516.1]
  NXY16_17100 [UVS24199.1]
GH130
  NXY16_04150 [UVS26293.1]
  NXY16_09325 [UVS27174.1]
  NXY16_16950 [UVS24177.1]
  NXY16_07875 [UVS26934.1]
GH133
  NXY16_10320 [UVS27342.1]
GH139
  NXY16_17195 [UVS24215.1]
GH140
  NXY16_17055 [UVS24193.1]
GH141
  NXY16_14985 [UVS23838.1]
  NXY16_17105 [UVS24200.1]
GH143+GH142
  NXY16_17015 [UVS24187.1]
GH144
  NXY16_06780 [UVS26740.1]
GH146
  NXY16_13600 [UVS23597.1]
  NXY16_03645 [UVS26204.1]
GH147
  NXY16_12995 (fragment) [UVS23507.1]
GH154
  NXY16_07345 [UVS26840.1]
  NXY16_04115 [UVS26286.1]
  NXY16_03670 [UVS26209.1]
GH159
  NXY16_03585 [UVS26193.1]
GH163
  NXY16_16940 [UVS24175.1]
GH171
  NXY16_25125 [UVS25549.1]
GH182
  NXY16_03575 [UVS26191.1]
GH195+GH43
  NXY16_23350 [UVS25266.1]
GHnc
  NXY16_23300 [UVS25257.1]
GT2
  NXY16_20555 [UVS24791.1]
  NXY16_07425 [UVS26855.1]
  NXY16_05935 [UVS26600.1]
  NXY16_05895 [UVS26593.1]
  NXY16_05850 [UVS26587.1]
  NXY16_15765 [UVS23968.1]
  NXY16_15205 [UVS23879.1]
  NXY16_22125 [UVS25055.1]
  NXY16_20550 [UVS24790.1]
  NXY16_05820 [UVS26581.1]
  NXY16_07075 [UVS26792.1]
  NXY16_16410 [UVS24084.1]
  NXY16_03460 [UVS26169.1]
  NXY16_14545 [UVS23760.1]
  NXY16_16490 [UVS24099.1]
  NXY16_15200 [UVS23878.1]
  NXY16_05845 [UVS26586.1]
  NXY16_03420 [UVS26161.1]
  NXY16_05810 [UVS26579.1]
  NXY16_05840 [UVS26585.1]
  NXY16_20565 [UVS24793.1]
  NXY16_15795 [UVS23974.1]
  NXY16_03450 [UVS26167.1]
  NXY16_03495 [UVS26176.1]
  NXY16_16495 [UVS24100.1]
  NXY16_22135 [UVS25057.1]
  NXY16_03840 [UVS26239.1]
  NXY16_00050 [UVS25599.1]
  NXY16_16400 [UVS24082.1]
  NXY16_16445 [UVS24091.1]
  NXY16_22120 [UVS25054.1]
  NXY16_12200 [UVS23367.1]
GT3
  NXY16_20290 [UVS24745.1]
GT4
  NXY16_03410 [UVS26159.1]
  NXY16_22980 (fragment) [UVS25200.1]
  NXY16_03785 [UVS26228.1]
  NXY16_19395 (fragment) [UVS24585.1]
  NXY16_16415 (fragment) [UVS24085.1]
  NXY16_00030 (fragment) [UVS25597.1]
  NXY16_15215 (fragment) [UVS23881.1]
  NXY16_19345 [UVS24575.1]
  NXY16_15250 (fragment) [UVS23888.1]
  NXY16_10325 [UVS27343.1]
  NXY16_15245 (fragment) [UVS23887.1]
  NXY16_19340 [UVS24574.1]
  NXY16_14500 (fragment) [UVS23752.1]
  NXY16_16420 (fragment) [UVS24086.1]
  NXY16_05825 [UVS26582.1]
  NXY16_15790 [UVS23973.1]
  NXY16_16425 [UVS24087.1]
  NXY16_05830 [UVS26583.1]
  NXY16_03400 [UVS26157.1]
  NXY16_22975 (fragment) [UVS25199.1]
  NXY16_00035 (fragment) [UVS27834.1]
  NXY16_19380 (fragment) [UVS24582.1]
  NXY16_03795 [UVS26230.1]
  NXY16_05835 [UVS26584.1]
  NXY16_03835 [UVS26238.1]
GT5
  NXY16_10340 (fragment) [UVS27346.1]
GT8
  NXY16_03445 [UVS26166.1]
GT9
  NXY16_05795 [UVS26576.1]
GT14
  NXY16_03435 (fragment) [UVS26164.1]
  NXY16_05875 (fragment) [UVS26591.1]
  NXY16_03430 [UVS26163.1]
  NXY16_05885 (fragment) [UVS27699.1]
GT19
  NXY16_09015 (LpxB) [UVS27124.1]
GT25
  NXY16_20570 [UVS24794.1]
  NXY16_22140 [UVS25058.1]
GT28
  NXY16_06195 (MurG) [UVS26644.1]
GT32
  NXY16_07850 (fragment) [UVS26929.1]
  NXY16_07855 [UVS26930.1]
GT35
  NXY16_20285 [UVS24744.1]
GT51
  NXY16_16335 (MtgA) [UVS24071.1]
  NXY16_01820 [UVS25893.1]
  NXY16_14170 (PbpC) [UVS23694.1]
  NXY16_18265 [UVS24391.1]
GT101
  NXY16_16430 [UVS24088.1]
GT119
  NXY16_08060 (RodA) [UVS26964.1]
  NXY16_06200 [UVS26645.1]
GT121
  NXY16_06680 [UVS26720.1]
  NXY16_06640 [UVS26713.1]
  NXY16_18670 [UVS24454.1]
  NXY16_19390 [UVS24584.1]
GT129
  NXY16_22130 [UVS25056.1]
  NXY16_20560 [UVS24792.1]
  NXY16_03415 [UVS26160.1]
GTnc
  NXY16_03440 [UVS26165.1]
  NXY16_03405 [UVS26158.1]
  NXY16_15755 [UVS23966.1]
  NXY16_21215 [UVS24902.1]
PL1
  NXY16_09435 [UVS27193.1]
  NXY16_17215 [UVS24218.1]
  NXY16_17000 [UVS24184.1]
  NXY16_09450 [UVS27196.1]
  NXY16_09430 [UVS27192.1]
PL8
  NXY16_05730 [UVS26566.1]
  NXY16_03930 [UVS27677.1]
  NXY16_05600 [UVS26545.1]
  NXY16_12820 (fragment) [UVS23474.1]
PL9
  NXY16_09705 [UVS27237.1]
  NXY16_09770 [UVS27248.1]
PL10
  NXY16_00560 (PelA) [UVS25689.1]
PL11
  NXY16_09730 [UVS27241.1]
  NXY16_09620 [UVS27223.1]
PL12
  NXY16_12805 [UVS23471.1]
  NXY16_12845 [UVS23479.1]
PL13
  NXY16_13010 [UVS23509.1]
PL15
  NXY16_12780 [UVS23467.1]
PL27
  NXY16_14600 [UVS23769.1]
PL29
  NXY16_05620 [UVS26549.1]
PL33
  NXY16_10885 [UVS27440.1]
PL42
  NXY16_07385 [UVS26847.1]
CE2
  NXY16_15530 [UVS23929.1]
CE4
  NXY16_05105 [UVS26461.1]
CE7
  NXY16_02000 [UVS25927.1]
CE9
  NXY16_06890 (NagA) [UVS26758.1]
  NXY16_18605 (NagA) [UVS24448.1]
  NXY16_18600 (NagA) [UVS24447.1]
CE11
  NXY16_09880 [UVS27269.1]
CE12
  NXY16_09585 [UVS27217.1]
CE12+CE12
  NXY16_09720 [UVS27239.1]
CE12+CE8
  NXY16_09405 [UVS27187.1]
CE19
  NXY16_17030 [UVS24189.1]
CE20
  NXY16_15685 [UVS27776.1]
  NXY16_04650 [UVS26381.1]
  NXY16_06940 [UVS26767.1]
  NXY16_15515 (fragment) [UVS23926.1]
  NXY16_04750 [UVS26400.1]
  NXY16_23340 [UVS25264.1]
  NXY16_09310 [UVS27172.1]
  NXY16_17190 [UVS24214.1]
  NXY16_04615 [UVS26375.1]
  NXY16_15620 [UVS23943.1]
CEnc
  NXY16_09755 [UVS27246.1]
  NXY16_07005 [UVS26780.1]
CEnc+CBM88+CBM88+CBM88
  NXY16_05445 [UVS26518.1]
CBM6
  NXY16_13555 [UVS27757.1]
CBM20+CBM20+GH77
  NXY16_00020 [UVS25595.1]
CBM32
  NXY16_17695 [UVS24298.1]
  NXY16_04080 [UVS26279.1]
  NXY16_00265 [UVS25637.1]
  NXY16_09055 [UVS27129.1]
  NXY16_04085 [UVS26280.1]
  NXY16_12680 [UVS23450.1]
CBM32+GH38
  NXY16_05420 [UVS27692.1]
CBM50
  NXY16_08630 [UVS27056.1]
CBM50+CBM50+CBM50
  NXY16_19545 [UVS24612.1]
CBM93+GH33
  NXY16_15675 [UVS23952.1]
CBMnc
  NXY16_10085 [UVS27304.1]
  NXY16_06670 [UVS26718.1]
  NXY16_10280 [UVS27334.1]
  NXY16_10225 [UVS27325.1]
  NXY16_03540 [UVS26184.1]
  NXY16_23320 [UVS25261.1]
  NXY16_10080 [UVS27303.1]